Organism: Oryza sativa Kitaake
Source: MapMan bin assignment (PLAZA 5.0)

Subgroup 1 (11):
OsKitaake03g313800, OsKitaake06g154900, OsKitaake03g313700, OsKitaake06g064000, OsKitaake01g238732, OsKitaake06g064100, OsKitaake06g034000, OsKitaake02g295400, OsKitaake03g095400, OsKitaake02g361400, OsKitaake01g183500

Subgroup 2 (21):
OsKitaake01g292100, OsKitaake01g292200, OsKitaake02g145700, OsKitaake02g206900, OsKitaake02g279400, OsKitaake02g347800, OsKitaake03g119100, OsKitaake03g306300, OsKitaake03g349600, OsKitaake04g082200, OsKitaake04g137600, OsKitaake04g223500, OsKitaake04g294900, OsKitaake05g247400, OsKitaake05g247600, OsKitaake07g014400, OsKitaake08g155300, OsKitaake09g083800, OsKitaake10g014800, OsKitaake10g014900, OsKitaake11g067900

Subgroup 3 (9):
OsKitaake02g062200, OsKitaake02g363400, OsKitaake03g012800, OsKitaake03g288900, OsKitaake03g343100, OsKitaake06g159500, OsKitaake07g155600, OsKitaake10g160301, OsKitaake10g160500

Subgroup 4 (9):
OsKitaake02g283600, OsKitaake05g006700, OsKitaake07g055400, OsKitaake07g199200, OsKitaake07g207800, OsKitaake11g007000, OsKitaake11g040900, OsKitaake12g010700, OsKitaake12g046000

MapMan bin: Protein modification > phosphorylation > STE protein kinase superfamily
Identifier: 18.4.2
Parent bin: Protein modification > phosphorylation
Child terms with annotated genes: Protein modification > phosphorylation > STE protein kinase superfamily > protein kinase (MAPKK) (11); Protein modification > phosphorylation > STE protein kinase superfamily > protein kinase (MAP3K-MEKK) (21); Protein modification > phosphorylation > STE protein kinase superfamily > protein kinase (MAP4K) (9); Protein modification > phosphorylation > STE protein kinase superfamily > protein kinase (MAP3K-WNK) (9)
